A KEGG organism pathway
Organism: Chondrinema litorale (Prokaryotes > Bacteria > Bacteroidota > Chondrinema)
Derived from the reference map by orthology, which does not show that the pathway is active here.

[Reaction sequence 1]
(1) Pyruvate + Thiamin diphosphate => 2-(alpha-Hydroxyethyl)thiamine diphosphate. Pyruvate + Thiamin diphosphate <=> 2-(alpha-Hydroxyethyl)thiamine diphosphate + CO2 (R00014, EC 1.2.4.1). Catalysed by pyruvate dehydrogenase E1 component subunit alpha: pdhA (OQ292_16480); pyruvate dehydrogenase E1 component subunit beta: OQ292_14635.
(2) 2-(alpha-Hydroxyethyl)thiamine diphosphate + Enzyme N6-(lipoyl)lysine <=> [Dihydrolipoyllysine-residue acetyltransferase] S-acetyldihydrolipoyllysine + Thiamin diphosphate (R03270, EC 1.2.4.1). Catalysed by pyruvate dehydrogenase E1 component subunit alpha: pdhA; pyruvate dehydrogenase E1 component subunit beta: OQ292_14635.
(3) [Dihydrolipoyllysine-residue acetyltransferase] S-acetyldihydrolipoyllysine <=> Acetyl-CoA + Enzyme N6-(dihydrolipoyl)lysine. Acetyl-CoA + Enzyme N6-(dihydrolipoyl)lysine <=> CoA + [Dihydrolipoyllysine-residue acetyltransferase] S-acetyldihydrolipoyllysine (R02569, EC 2.3.1.12). Catalysed by pyruvate dehydrogenase E2 component (dihydrolipoyllysine-residue acetyltransferase): OQ292_11175.
  Alternative to steps 1-3: Pyruvate => Acetyl-CoA. Pyruvate + CoA + NAD+ <=> Acetyl-CoA + CO2 + NADH + H+ (R00209, EC 1.2.1.104). Catalysed by pyruvate dehydrogenase E1 component subunit alpha: pdhA; pyruvate dehydrogenase E1 component subunit beta: OQ292_14635; dihydrolipoyl dehydrogenase: lpdA (OQ292_03050), lpdA (OQ292_16805); pyruvate dehydrogenase E2 component (dihydrolipoyllysine-residue acetyltransferase): OQ292_11175. Alternatively: 2 Reduced ferredoxin + Acetyl-CoA + CO2 + 2 H+ <=> 2 Oxidized ferredoxin + Pyruvate + CoA (R01196, EC 1.2.7.1). Catalysed by pyruvate-ferredoxin/flavodoxin oxidoreductase: nifJ (OQ292_19895). Alternatively: Pyruvate + CoA + Oxidized flavodoxin <=> Acetyl-CoA + CO2 + Reduced flavodoxin (R10866, EC 1.2.8.1). Catalysed by pyruvate-ferredoxin/flavodoxin oxidoreductase: nifJ.
(4) Enzyme N6-(dihydrolipoyl)lysine <=> Enzyme N6-(lipoyl)lysine. Enzyme N6-(dihydrolipoyl)lysine + NAD+ <=> Enzyme N6-(lipoyl)lysine + NADH + H+ (R07618, EC 1.8.1.4). Catalysed by dihydrolipoyl dehydrogenase: lpdA.

[Reaction sequence 2]
(1) Phosphoenolpyruvate + CO2 => Oxaloacetate. Orthophosphate + Oxaloacetate <=> H2O + Phosphoenolpyruvate + CO2 (R00345, EC 4.1.1.31). Catalysed by phosphoenolpyruvate carboxylase: OQ292_02150.
(2) Oxaloacetate <=> (S)-Malate. (S)-Malate + NAD+ <=> Oxaloacetate + NADH + H+ (R00342, EC 1.1.1.37). Catalysed by malate dehydrogenase: mdh (OQ292_01950).

[Further reactions]
  (S)-Malate <=> Pyruvate + CO2. (S)-Malate + NADP+ <=> Pyruvate + CO2 + NADPH + H+ (R00216, EC 1.1.1.40). Catalysed by malate dehydrogenase (oxaloacetate-decarboxylating)(NADP+): OQ292_03905.
  Phosphoenolpyruvate => Pyruvate. ATP + Pyruvate <=> ADP + Phosphoenolpyruvate (R00200, EC 2.7.1.40). Catalysed by pyruvate kinase: OQ292_16895, pyk (OQ292_19790).
  Acetate <=> Acetyl adenylate. ATP + Acetate <=> Diphosphate + Acetyl adenylate (R00316, EC 6.2.1.1). Catalysed by acetyl-CoA synthetase: acs (OQ292_01305).
  Acetyl adenylate <=> Acetyl-CoA. Acetyl adenylate + CoA <=> AMP + Acetyl-CoA (R00236, EC 6.2.1.1). Catalysed by acetyl-CoA synthetase: acs.
  Acetyl-CoA => Acetoacetyl-CoA. 2 Acetyl-CoA <=> CoA + Acetoacetyl-CoA (R00238, EC 2.3.1.9). Catalysed by acetyl-CoA C-acetyltransferase: OQ292_11210.
  Acetyl-CoA => (S)-Malate. (S)-Malate + CoA <=> Acetyl-CoA + H2O + Glyoxylate (R00472, EC 2.3.3.9). Catalysed by malate synthase: aceB (OQ292_27890).
  Pyruvate => Oxaloacetate. ATP + Pyruvate + HCO3- <=> ADP + Orthophosphate + Oxaloacetate (R00344, EC 6.4.1.1). Catalysed by pyruvate carboxylase subunit B: OQ292_16745.
  Pyruvate => Acetate. Pyruvate + Ubiquinone + H2O <=> Acetate + Ubiquinol + CO2 (R03145, EC 1.2.5.1). Catalysed by pyruvate dehydrogenase (quinone): OQ292_30045.
  Acetate <=> Acetyl-CoA. Succinyl-CoA + Acetate <=> Acetyl-CoA + Succinate (R10343, EC 2.8.3.18). Catalysed by succinyl-CoA:acetate CoA-transferase: OQ292_06175.
  Acetyl-CoA => Malonyl-CoA. ATP + Acetyl-CoA + HCO3- <=> ADP + Orthophosphate + Malonyl-CoA (R00742, EC 6.4.1.2). Catalysed by acetyl-CoA carboxylase, biotin carboxylase subunit: accC (OQ292_18000); acetyl-CoA carboxylase carboxyl transferase subunit alpha: OQ292_14560; acetyl-CoA carboxylase carboxyl transferase subunit beta: accD (OQ292_12910); acetyl-CoA carboxylase biotin carboxyl carrier protein: accB (OQ292_17995).
  Acetyl-CoA => alpha-Isopropylmalate. alpha-Isopropylmalate + CoA <=> Acetyl-CoA + 3-Methyl-2-oxobutanoic acid + H2O (R01213, EC 2.3.3.13). Catalysed by 2-isopropylmalate synthase: OQ292_08480.
  Oxaloacetate <=> Phosphoenolpyruvate. ATP + Oxaloacetate <=> ADP + Phosphoenolpyruvate + CO2 (R00341, EC 4.1.1.49). Catalysed by phosphoenolpyruvate carboxykinase (ATP): pckA (OQ292_07930), pckA (OQ292_19265).
  Phosphoenolpyruvate => Pyruvate. Nucleoside triphosphate + Pyruvate <=> NDP + Phosphoenolpyruvate (R02320, EC 2.7.1.40). Catalysed by pyruvate kinase: OQ292_16895, pyk.
  Oxaloacetate => Pyruvate. Oxaloacetate + 2 Sodium cation <=> Pyruvate + CO2 + 2 Sodium cation (R12212, EC 7.2.4.2). Catalysed by oxaloacetate decarboxylase (Na+ extruding) subunit gamma: OQ292_16740; carboxybiotin decarboxylase: OQ292_13405, OQ292_16750.
  (S)-Malate <=> Fumarate. (S)-Malate <=> Fumarate + H2O (R01082, EC 4.2.1.2). Catalysed by fumarate hydratase, class II: fumC (OQ292_00460).
  (S)-Lactate => Pyruvate. (S)-Lactate + 2 Ferricytochrome c <=> Pyruvate + 2 Ferrocytochrome c + 2 H+ (R00196, EC 1.1.2.3). Catalysed by L-lactate dehydrogenase (cytochrome): OQ292_26635.
  Ethanol <=> Acetaldehyde. Ethanol + NADP+ <=> Acetaldehyde + NADPH + H+ (R00746, EC 1.1.1.2). Catalysed by alcohol dehydrogenase (NADP+): OQ292_22615, OQ292_24310.
  Acetaldehyde <=> Acetate. Acetaldehyde + NAD+ + H2O <=> Acetate + NADH + H+ (R00710, EC 1.2.1.3). Catalysed by aldehyde dehydrogenase (NAD+): OQ292_06995.
  Acetaldehyde <=> Acetate. Acetaldehyde + NADP+ + H2O <=> Acetate + NADPH + H+ (R00711, EC 1.2.1.-). Catalysed by aldehyde dehydrogenase: OQ292_27675.
  (R)-S-Lactoylglutathione => (R)-Lactate. (R)-S-Lactoylglutathione + H2O <=> Glutathione + (R)-Lactate (R01736, EC 3.1.2.6). Catalysed by hydroxyacylglutathione hydrolase: OQ292_18890, OQ292_36265.
  (R)-Lactaldehyde <=> Methylglyoxal. (R)-Lactaldehyde + NAD+ <=> Methylglyoxal + NADH + H+ (R02527, EC 1.1.1.79). Catalysed by glyoxylate/hydroxypyruvate reductase: OQ292_00125.
  (R)-S-Lactoylglutathione <=> Methylglyoxal. (R)-S-Lactoylglutathione <=> Glutathione + Methylglyoxal (R02530, EC 4.4.1.5). Catalysed by lactoylglutathione lyase: OQ292_36215.

[Compounds on the reference map, across all species]
Pyruvate; Acetyl-CoA; Acetate; Oxaloacetate; Succinate; Formate; Thiamin diphosphate; Phosphoenolpyruvate; Malonyl-CoA; Acetaldehyde; Fumarate; (S)-Malate; (S)-Lactate; Acetyl phosphate; (R)-Lactate; Acetoacetyl-CoA; (S)-Lactaldehyde; Ethanol; Methylglyoxal; (R)-Lactaldehyde; (R)-2-Hydroxybutane-1,2,4-tricarboxylate; (R)-2-Ethylmalate; alpha-Isopropylmalate; Acetylenedicarboxylate; (R)-S-Lactoylglutathione; 2-Hydroxyethylenedicarboxylate; 2-(alpha-Hydroxyethyl)thiamine diphosphate; Acetyl adenylate; 2-Propylmalate; Enzyme N6-(lipoyl)lysine; Enzyme N6-(dihydrolipoyl)lysine; [Dihydrolipoyllysine-residue acetyltransferase] S-acetyldihydrolipoyllysine

The pathway described above: Pyruvate metabolism - Chondrinema litorale
KEGG pathway clit00620
Class: Metabolism > Carbohydrate metabolism

[Modules complete in this genome]
  CAM (Crassulacean acid metabolism), dark (M00168)
  Pyruvate oxidation, pyruvate => acetyl-CoA (M00307)

[Related pathways]
  Glycolysis / Gluconeogenesis; Citrate cycle (TCA cycle); Fatty acid biosynthesis; Alanine, aspartate and glutamate metabolism; Glycine, serine and threonine metabolism; Valine, leucine and isoleucine biosynthesis; Lysine biosynthesis; Glyoxylate and dicarboxylate metabolism; Propanoate metabolism; Butanoate metabolism; Nicotinate and nicotinamide metabolism
